Folate metabolism in Bacteroides sp 1 1 6
Subsystem of AGORA2 Bacteroides sp 1 1 6, a genome-scale metabolic model of Bacteroides sp 1 1 6, version 2.01. It holds 31 reactions and 26 genes.

1. 4-amino-4-deoxychorismate synthase (ADCS), EC 2.6.1.85
   chorismate + L-glutamine → 4-amino-4-deoxychorismate + L-glutamate  (cytosol)
   Genes: 469586.3.1021_21.peg or 469586.3.700_22.peg

2. 4-aminobenzoate synthase (ADCL), EC 4.1.3.38
   4-amino-4-deoxychorismate → 4-Aminobenzoate + proton + Pyruvate  (cytosol)
   Genes: 469586.3.699.peg

3. dihydropteroate synthase (DHPS), EC 2.5.1.15
   2-Amino-4-hydroxy-6-hydroxymethyl-7,8-dihydropteridine + 4-Aminobenzoate → Dihydropteroate + Water  (cytosol)
   Genes: 469586.3.peg.3448

4. dihydrofolate synthase (DHFS), EC 6.3.2.12
   ATP + Dihydropteroate + L-glutamate → ADP + 7,8-Dihydrofolate + proton + hydrogenphosphate  (cytosol)
   Genes: 469586.3.5001_11_19.peg

5. dihydrofolate reductase (DHFOR2), EC 1.5.1.3
   7,8-Dihydrofolate + Nicotinamide adenine dinucleotide phosphate ⇌ Folate + Nicotinamide adenine dinucleotide phosphate - reduced  (cytosol)
   Genes: 469586.3.peg.3283 or 469586.3.peg.3833

6. Dihydrofolate Reductase (DHFR), EC 1.5.1.3
   7,8-Dihydrofolate + proton + Nicotinamide adenine dinucleotide phosphate - reduced ⇌ Nicotinamide adenine dinucleotide phosphate + 5,6,7,8-Tetrahydrofolate  (cytosol)
   Genes: 469586.3.3283_12.peg or 469586.3.3833_12.peg

7. Folylpolyglutamate Synthetase (FPGS), EC 6.3.2.17
   ATP + 4 L-glutamate + 5,6,7,8-Tetrahydrofolate → pentaglutamyl folate (THF) + ADP + 3 Water + proton + hydrogenphosphate  (cytosol)
   Genes: 469586.3.peg.5001

8. TetrahydrofolateL-glutamate gamma-ligase (ADP-forming) (FPGS_tm), EC 6.3.2.17
   ATP + L-glutamate + 5,6,7,8-Tetrahydrofolate → ADP + proton + hydrogenphosphate + Tetrahydrofolyl-[Glu](2)  (cytosol)
   Genes: 469586.3.5001_11_19.peg

9. Formate-Tetrahydrofolate Ligase (FTHFL), EC 6.3.2.17
   ATP + Formate + 5,6,7,8-Tetrahydrofolate → 10-Formyltetrahydrofolate + ADP + hydrogenphosphate  (cytosol)
   Genes: 469586.3.peg.731

10. Folylpolyglutamate Synthetase (10Fthf) (FPGS7), EC 6.3.2.17
   10-Formyltetrahydrofolate + ATP + 4 L-glutamate → 10-formyltetrahydrofolate-[Glu](5) + ADP + 3 Water + proton + hydrogenphosphate  (cytosol)
   Genes: 469586.3.peg.5001

11. formyltetrahydrofolate deformylase (FTHFD), EC 3.5.1.10
   10-Formyltetrahydrofolate + Water → Formate + proton + 5,6,7,8-Tetrahydrofolate  (cytosol)
   Genes: 469586.3.peg.4419

12. Glutamate formiminotransferase (EC 2.1.2.5) @ Glutamate formyltransferase (GLUFORT)
   5-Formiminotetrahydrofolate + L-glutamate ⇌ N-Formimidoyl-L-glutamate + proton + 5,6,7,8-Tetrahydrofolate  (cytosol)
   Genes: 469586.3.peg.1717

13. Methenyltetrahydrofolate Cyclohydrolase (MTHFC), EC 3.5.4.9
   Water + 5,10-Methenyltetrahydrofolate ⇌ 10-Formyltetrahydrofolate + proton  (cytosol)
   Genes: 469586.3.peg.4782 or 469586.3.peg.731

14. dihydropteroate synthase (DHPS2), EC 2.5.1.15
   4-Aminobenzoate + 6-hydroxymethyl-dihydropterin pyrophosphate → Dihydropteroate + Diphosphate  (cytosol)
   Genes: 469586.3.peg.3448

15. dihydropteroate synthase (FOLD3), EC 2.5.1.15
   2-Amino-4-hydroxy-6-hydroxymethyl-7,8-dihydropteridine diphosphate + 4-Aminobenzoate → Dihydropteroate + Diphosphate  (cytosol)
   Genes: 469586.3.3448.peg

16. alkaline phosphatase (Dihydroneopterin) (AKP1), EC 3.1.3.1
   7,8-dihydroneopterin 3-triphosphate(4-) + 3 Water → Dihydroneopterin + 2 proton + 3 hydrogenphosphate  (cytosol)
   Genes: 469586.3.peg.2041 or 469586.3.peg.3506

17. dihydroneopterin aldolase (DHNPA), EC 4.1.2.25
   Dihydroneopterin → 2-Amino-4-hydroxy-6-hydroxymethyl-7,8-dihydropteridine + glycolaldehyde  (cytosol)
   Genes: 469586.3.4206_7.peg

18. 2-amino-4-hydroxy-6-hydroxymethyldihydropteridine diphosphokinase (HPPK), EC 2.7.6.3
   2-Amino-4-hydroxy-6-hydroxymethyl-7,8-dihydropteridine + ATP → 2-Amino-4-hydroxy-6-hydroxymethyl-7,8-dihydropteridine diphosphate + AMP + proton  (cytosol)
   Genes: 469586.3.1879.peg

19. dihydroneopterin aldolase (DHNPA2), EC 4.1.2.25
   Dihydroneopterin → 6-hydroxymethyl dihydropterin + glycolaldehyde  (cytosol)
   Genes: 469586.3.peg.4206

20. 6-hydroxymethyl-dihydropterin pyrophosphokinase (HPPK2), EC 2.7.6.3
   6-hydroxymethyl dihydropterin + ATP → 6-hydroxymethyl-dihydropterin pyrophosphate + AMP + proton  (cytosol)
   Genes: 469586.3.peg.1879

21. Meso-diaminopimelate D-dehydrogenase (DAPMDH), EC 1.4.1.16
   meso-2,6-Diaminoheptanedioate + Water + Nicotinamide adenine dinucleotide phosphate ⇌ proton + L-2-Amino-6-oxopimelate + Nicotinamide adenine dinucleotide phosphate - reduced + Ammonium  (cytosol)
   Genes: 469586.3.4412.peg

22. Dihydroneopterin triphosphate pyrophosphatase (DNTPPA), EC 3.6.1.-
   7,8-dihydroneopterin 3-triphosphate(4-) + Water → Dihydroneopterin monophosphate + proton + Diphosphate  (cytosol)

23. Dihydroneopterin monophosphate dephosphorylase (DNMPPA), EC 3.6.1.-
   Dihydroneopterin monophosphate + Water → Dihydroneopterin + hydrogenphosphate  (cytosol)

24. Formiminotetrahydrofolate Cyclodeaminase (Ec 4.3.1.4) (FORTHFC), EC 3.2.1.18
   5-Formiminotetrahydrofolate + 2 proton ⇌ 5,10-Methenyltetrahydrofolate + Ammonium  (cytosol)
   Genes: 469586.3.peg.5129

25. Methylenetetrahydrofolate Dehydrogenase (NADP) (MTHFD), EC 1.5.1.5
   5,10-Methylenetetrahydrofolate + Nicotinamide adenine dinucleotide phosphate ⇌ 5,10-Methenyltetrahydrofolate + Nicotinamide adenine dinucleotide phosphate - reduced  (cytosol)
   Genes: 469586.3.peg.4782

26. 5-Formethyltetrahydrofolate Cyclo-Ligase (FTHFCL), EC 6.3.3.2
   5-formyltetrahydrofolate(2-) + ATP → ADP + 5,10-Methenyltetrahydrofolate + hydrogenphosphate  (cytosol)
   Genes: 469586.3.peg.2145

27. methylenetetrahydrofolate reductase NADPH2 (METFR), EC 1.5.1.20
   5-Methyltetrahydrofolate + Nicotinamide adenine dinucleotide phosphate ⇌ 2 proton + 5,10-Methylenetetrahydrofolate + Nicotinamide adenine dinucleotide phosphate - reduced  (cytosol)
   Genes: 469586.3.peg.3621

28. GTP 7, 8-8, 9-Dihydrolase (r0120), EC 3.5.4.16
   GTP + Water → Formamidopyrimidine nucleoside triphosphate  (cytosol)
   Genes: 469586.3.peg.2493

29. Formamidopyrimidine Nucleoside Triphosphate 7, 8-8, 9-Dihydrolase (r0775), EC 3.5.4.16
   Formamidopyrimidine nucleoside triphosphate + Water → 2,5-Diaminopyrimidine nucleoside triphosphate + Formate + proton  (cytosol)
   Genes: 469586.3.peg.2493

30. GTP 7, 8-8, 9-Dihydrolase (r0777), EC 3.5.4.16
   2,5-Diaminopyrimidine nucleoside triphosphate → 2,5-Diamino-6-(5-triphosphoryl-3,4-trihydroxy-2-oxopentyl)- amino-4-oxopyrimidine  (cytosol)
   Genes: 469586.3.peg.2493

31. 2-Amino-4-Hydroxy-6- (Erythro-1, 2, 3-Trihydroxypropyl) Dihydropteridine Triphosphate 7, 8-8, 9-Dihydrolase (r0708), EC 3.5.4.16
   7,8-dihydroneopterin 3-triphosphate(4-) + Water → 2,5-Diamino-6-(5-triphosphoryl-3,4-trihydroxy-2-oxopentyl)- amino-4-oxopyrimidine  (cytosol)
   Genes: 469586.3.peg.2493